N-acetylmuramate degradation in Kosakonia quasisacchari

Class: Amino-sugar metabolism. Proteins placed by automatic annotation (unreviewed entries).

Member: N-acetylmuramic acid 6-phosphate etherase (EC 4.2.1.126). Genes: murQ (E0L21_20555, A0A4R0GWD5)
  N-acetyl-D-muramate 6-phosphate + H2O = N-acetyl-D-glucosamine 6-phosphate + (R)-lactate [RHEA:26410]
